Escherichia coli 4/0
====================

Carbohydrate-active enzymes of this genome, by CAZy family (locus or protein name [GenBank protein]).
Taxonomy ID: 562
Lineage: cellular organisms; Bacteria; Pseudomonadati; Pseudomonadota; Gammaproteobacteria; Enterobacterales; Enterobacteriaceae; Escherichia
Glycoside Hydrolases (GH) in 53 proteins; GlycosylTransferases (GT) in 48 proteins; Polysaccharide Lyases (PL) in 1 proteins; Carbohydrate Esterases (CE) in 6 proteins; Carbohydrate-Binding Modules (CBM) in 9 proteins

GH1 (2): CRT34_17145 [AZH60988.1]; CRT34_22300 [AZH61917.1]
GH2 (3): CRT34_01960 (LacZ) [AZH58237.1]; CRT34_09260 [AZH59559.1]; CRT34_18810 [AZH61278.1]
GH3 (2): CRT34_13115 [AZH60247.1]; CRT34_06280 [AZH59035.1]
GH4 (2): CRT34_09885 [AZH59671.1]; CRT34_24665 [AZH62329.1]
GH8 (1): CRT34_21240 [AZH61720.1]
GH13 (4): CRT34_08180 [AZH59366.1]; CRT34_11190 [AZH59912.1]; CRT34_26050 (TreC) [AZH62569.1]; CRT34_21485 [AZH61765.1]
GH19 (1): CRT34_14950 [AZH60590.1]
GH23 (6): CRT34_05220 [AZH58836.1]; CRT34_06980 [AZH59160.1]; CRT34_15005 [AZH60601.1]; CRT34_27235 [AZH62770.1]; CRT34_17520 [AZH61057.1]; CRT34_15445 [AZH60683.1]
GH23+CBM50+CBM50 (1): CRT34_01190 [AZH58101.1]
GH24 (2): CRT34_11615 [AZH59990.1]; CRT34_07690 [AZH59284.1]
GH25 (1): CRT34_12955 [AZH60217.1]
GH31 (2): CRT34_00110 [AZH57899.1]; CRT34_21955 [AZH61855.1]
GH32 (1): CRT34_16415 [AZH60853.1]
GH33 (1): CRT34_03575 [AZH58531.1]
GH37 (2): CRT34_07025 (TreA) [AZH59169.1]; CRT34_21165 (TreF) [AZH61708.1]
GH38 (1): CRT34_03865 [AZH58586.1]
GH63 (1): CRT34_18830 [AZH61282.1]
GH65 (1): CRT34_08215 [AZH59373.1]
GH73 (1): CRT34_06150 (FlgJ) [AZH59009.1]
GH77 (1): CRT34_20575 [AZH61597.1]
GH102 (1): CRT34_16600 [AZH60889.1]
GH103 (1): CRT34_16015 [AZH60782.1]
GH104 (2): CRT34_06580 [AZH59090.1]; CRT34_12760 [AZH60180.1]
GH127 (1): CRT34_21565 [AZH61780.1]
GH186 (2): CRT34_05990 (MdoG) [AZH62819.1]; CRT34_08515 (MdoD) [AZH59430.1]
GHnc (5): CRT34_21480 [AZH61764.1]; CRT34_27515 [AZH63123.1]; CRT34_16385 [AZH60849.1]; CRT34_16665 [AZH60898.1]; CRT34_06230 [AZH59025.1]
GT2 (12): CRT34_12000 [AZH60049.1]; CRT34_12525 [AZH60134.1]; CRT34_12405 [AZH60111.1]; CRT34_12545 [AZH60138.1]; CRT34_05870 (PgaC) [AZH58957.1]; CRT34_12430 [AZH60116.1]; CRT34_13780 [AZH60369.1]; CRT34_05995 [AZH58978.1]; CRT34_21250 (BcsA) [AZH61722.1]; CRT34_21715 [AZH61808.1]; CRT34_26630 (fragment) [AZH62662.1]; CRT34_18055 [AZH61138.1]
GT2+GT25 (1): CRT34_01350 [AZH58131.1]
GT4 (6): CRT34_12500 (WcaI) [AZH60129.1]; CRT34_12470 (WcaL) [AZH60123.1]; CRT34_12425 [AZH60115.1]; CRT34_12410 [AZH60112.1]; CRT34_21775 [AZH61820.1]; CRT34_21790 [AZH61823.1]
GT5 (1): CRT34_20640 [AZH61610.1]
GT8 (2): CRT34_21770 [AZH61819.1]; CRT34_21765 [AZH61818.1]
GT9 (4): CRT34_21735 [AZH61812.1]; CRT34_21750 [AZH61815.1]; CRT34_21795 [AZH61824.1]; CRT34_21740 [AZH61813.1]
GT19 (1): CRT34_01040 [AZH58078.1]
GT20 (1): CRT34_10730 [AZH59828.1]
GT26 (1): CRT34_22660 [AZH61977.1]
GT28 (1): CRT34_00505 (MurG) [AZH57976.1]
GT30 (1): CRT34_21800 [AZH61825.1]
GT35 (2): CRT34_20580 [AZH61598.1]; CRT34_20635 [AZH61609.1]
GT45 (1): CRT34_18070 [AZH61140.1]
GT51 (4): CRT34_15275 [AZH60650.1]; CRT34_00855 (MrcB) [AZH58043.1]; CRT34_19460 [AZH61396.1]; CRT34_20445 [AZH61576.1]
GT56 (1): CRT34_22650 [AZH61975.1]
GT73 (1): CRT34_21755 [AZH61816.1]
GT83 (1): CRT34_13795 [AZH60372.1]
GT107+GT107 (1): CRT34_18040 [AZH61135.1]
GT119 (2): CRT34_00500 [AZH57975.1]; CRT34_03355 [AZH58495.1]
GT120 (1): CRT34_22655 [AZH61976.1]
GT121 (1): CRT34_21745 [AZH61814.1]
GTnc (1): CRT34_12535 (WcaC) [AZH60136.1]
PLnc (1): CRT34_14965 [AZH60593.1]
CE4+GH153 (1): CRT34_05875 (PgaB) [AZH58958.1]
CE8 (1): CRT34_04095 [AZH58622.1]
CE9 (2): CRT34_03550 [AZH58526.1]; CRT34_19105 (NagA) [AZH61330.1]
CE11 (1): CRT34_00535 (LpxC) [AZH57982.1]
CEnc (1): CRT34_26775 [AZH62685.1]
CBM5+CBM5+CBM5+CBM5+CBM5+GH18 (1): CRT34_20165 [AZH61522.1]
CBM34+GH13 (1): CRT34_02215 [AZH58283.1]
CBM48+GH13 (2): CRT34_20650 [AZH61612.1]; CRT34_20655 [AZH61613.1]
CBM50 (4): CRT34_10530 [AZH59792.1]; CRT34_16240 [AZH60823.1]; CRT34_16955 [AZH60950.1]; CRT34_15820 [AZH60748.1]